Organism: Candidimonas nitroreducens. Proteins placed by automatic annotation (unreviewed entries).

Sub-pathway: L-cysteine from L-serine
Step 2 of 2: cysteine synthase (EC 2.5.1.47). Genes: CEY11_03470 (A0A225N456)
  O-acetyl-L-serine + hydrogen sulfide = L-cysteine + acetate [RHEA:14829]

Pathway: L-cysteine biosynthesis (amino-acid biosynthesis) in Candidimonas nitroreducens.
